Polyamine metabolism > putrescine biosynthesis
Durio zibethinus, MapMan bin assignment (PLAZA 5.0)

Identifier: 8.1
Parent bin: Polyamine metabolism
Child terms with annotated genes: Polyamine metabolism > putrescine biosynthesis > plastidial/nuclear pathway (6); Polyamine metabolism > putrescine biosynthesis > cytosolic pathway (4)

Polyamine metabolism > putrescine biosynthesis > plastidial/nuclear pathway (6):
Duzib248G1070, Duzib170G1110, Duzib150G1080, Duzib205G0043, Duzib052G1212, Duzib132G0750

Polyamine metabolism > putrescine biosynthesis > cytosolic pathway (4):
Duzib177G0502, Duzib093G0900, Duzib177G0280, Duzib116G0649
